MapMan bin: Solute transport > channels > VIC superfamily > voltage-gated calcium cation channel (TPC)
Species: Solanum tuberosum
Database: MapMan bin assignment (PLAZA 5.0)
Identifier: 24.3.2.1
Parent bin: Solute transport > channels > VIC superfamily

Genes assigned to this bin (1):
- PGSC0003DMG400018342
